Organism: Mus musculus (translated from human by orthology)
Evidence: text mining, prediction, high-throughput screens or automatic expansion of pathway diagrams; not curated as such by hand

Text-mined or predicted regulation:
Transcription factors without a cited paper, each regulates transcription of [this gene product]: Cebpa, Ctcf, E2f4, Egr1, Ets1, Mitf, Stat1, Tfap2c [PAZAR, DoRothEA confidence D]; Hbp1, Zfx [ReMap, DoRothEA confidence D]

Target: Atp1b3
Identifier: P97370
Protein name: Sodium/potassium-transporting ATPase subunit beta-3